Chromatin organisation > post-translational histone modification > histone arginine methylation > histone methylase (PRMT1)
Aquilegia oxysepala, MapMan bin assignment (PLAZA 5.0)

Identifier: 12.3.4.1
Parent bin: Chromatin organisation > post-translational histone modification > histone arginine methylation

Genes assigned to this bin (1):
- Aqoxy7G01263
